Organism: Boechera stricta
Source: BstrictaCyc enzyme list, placed on PMN pathways by enzyme name (computationally predicted pathway/genome database)

Reaction steps:
1. NAD(P)H + 2-oxoglutarate + ammonium + H+ <=> NAD(P)+ + H2O + L-glutamate (EC 1.4.1.3)
   enzyme: glutamate dehydrogenase, encoded by Bostr.2570s0318, Bostr.26675s0027, Bostr.13129s0221, Bostr.26527s0392

Genes (4): Bostr.2570s0318, Bostr.26675s0027, Bostr.13129s0221, Bostr.26527s0392

Pathway name: L-glutamate biosynthesis II

Identifier: GLUTAMATE-SYN2-PWY
Pathway class: L-glutamate Biosynthesis
Evidence in the reference record: computational

Summary (from the reference record of this pathway):
Summary from MetaCyc: Glutamate is biosynthesized in the mitochondrion from the tricarboxylic acid (TCA) cycle intermediate α-ketoglutarate. As shown in this pathway, glutamate dehydrogenase NAD(P)+ produces glutamate by reductive amination of α-ketoglutarate with ammonia. Glutamate is a precursor of proline, ornithine, arginine and glutamine. Other reactions of glutamate biosynthesis are also found. In bacteria, glutamate dehydrogenase and glutamate synthase are both involved in ammonia assimilation. Glutamate synthase (NADPH) (see pathway glutamate biosynthesis I) is widespread in bacteria and is utilized at low concentrations of ammonia. Glutamate dehydrogenase (NADP+) (see pathway glutamate biosynthesis III) does not appear to operate when ammonia is scarce. In fungi and plants, glutamate synthase (NADH) is also involved in ammonia assimilation (see pathway glutamate biosynthesis IV). Plants and cyanobacteria [PMID 10898944] can use a ferredoxin-dependent glutamate synthase (see pathway glutamate biosynthesis V).
